Urea cycle in Gopherus evgoodei

Class: Nitrogen metabolism. Proteins placed by automatic annotation (unreviewed entries).

Sub-pathway: (N(omega)-L-arginino)succinate from L-aspartate and L-citrulline
Step 1 of 1: argininosuccinate synthase (EC 6.3.4.5). Genes: ASS1 (A0A8C4VTN8)
  L-citrulline + L-aspartate + ATP = 2-(N(omega)-L-arginino)succinate + AMP + diphosphate + H(+) [RHEA:10932]

Sub-pathway: L-ornithine and urea from L-arginine
Step 1 of 1: arginase (EC 3.5.3.1). Genes: LOC115648554 (A0A8C4VLD1), LOC115648555 (A0A8C4VRI2), ARG2 (A0A8C4YFA4)
  L-arginine + H2O = urea + L-ornithine [RHEA:20569]

Not placed at a step:
Other members. Genes: OTC (A0A8C4VTH7)
